Histidine metabolism in Haemonchus contortus
Subsystem of Haecon_GEMv07 (haecon-GEM), a genome-scale metabolic model of Haemonchus contortus. It holds 15 reactions and 28 genes.

1. Hydrolysis of homocarnosine (MAR04607)
   H2O + homocarnosine -> 4-aminobutyrate + histidine  (cytosol)
   Genes: V3C99_017660
   Evidence: PMID 2334521, 4026801

2. L-histidine carboxy-lyase (histamine-forming) (MAR04428)
   H+ + histidine -> CO2 + histamine  (cytosol)
   Genes: V3C99_003093 or V3C99_010875
   Evidence: PMID 11513473, 6778871

3. L-histidine ammonia-lyase (urocanate-forming) (MAR04437)
   histidine -> H+ + NH3 + urocanate  (cytosol)
   Genes: V3C99_013229
   Evidence: PMID 9432011

4. MAR05337
   GSH + urocanate <-> S-[2-carboxy-1-(1H-imidazol-4-yl)ethyl]glutathione  (cytosol)
   Genes: V3C99_004124 or V3C99_012881 or V3C99_013907 or V3C99_014477
   Evidence: PMID 11669511

5. MAR05336
   2 H2O + S-[2-carboxy-1-(1H-imidazol-4-yl)ethyl]glutathione <-> glutamate + glycine + S-[2-carboxy-1-(1H-imidazol-4-yl)ethyl]-L-cysteine  (cytosol)
   Genes: V3C99_001937 or V3C99_005681 or V3C99_007024 or V3C99_007420 or V3C99_014358

6. MAR05338
   acetyl-CoA + S-[2-carboxy-1-(1H-imidazol-4-yl)ethyl]-L-cysteine -> CoA + H+ + N-acetyl-S-[2-carboxy-1-(1H-imidazol-4-yl)ethyl]-L-cysteine  (cytosol)
   Genes: V3C99_007688
   Evidence: PMID 8898873, 11669511

7. MAR05339
   H2O + N-acetyl-S-[2-carboxy-1-(1H-imidazol-4-yl)ethyl]-L-cysteine <-> acetate + S-[2-carboxy-1-(1H-imidazol-4-yl)ethyl]-L-cysteine  (cytosol)
   Genes: V3C99_001937 or V3C99_005681 or V3C99_007024 or V3C99_007420 or V3C99_014358
   Evidence: PMID 11669511, 8898873

8. MAR05340
   H2O + S-[2-carboxy-1-(1H-imidazol-4-yl)ethyl]-L-cysteine -> NH4+ + S-[2-carboxy-1-(1H-imidazol-4-yl)ethyl]-3-thiolactate  (cytosol)
   Genes: V3C99_001937 or V3C99_005681 or V3C99_007024 or V3C99_007420 or V3C99_014358
   Evidence: PMID 11669511

9. Formation of Methyl-Histidine (MAR09939)
   histidine + SAM <-> H+ + SAH + 3-Methylhistidine  (cytosol)
   Evidence: PMID 21962087

10. MAR04426
   acetylcarnosine + CoA + H+ <-> acetyl-CoA + carnosine  (cytosol)
   Genes: V3C99_002979 or V3C99_003695 or V3C99_003708 or V3C99_008535 or V3C99_013990 or V3C99_016773
   Evidence: PMID 9916263, 11390029, 1127438

11. N-methylhistamine:oxygen oxidoreductase (deaminating) (MAR04430)
   H2O + N-methylhistamine + O2 -> H+ + H2O2 + methylimidazole-acetaldehyde + NH3  (cytosol)
   Genes: V3C99_006043 or V3C99_006060

12. 3-Methylimidazole acetaldehyde:NAD+ oxidoreductase (MAR04431)
   H2O + methylimidazole-acetaldehyde + NAD+ -> 2 H+ + methylimidazoleacetic acid + NADH  (cytosol)
   Genes: V3C99_016653

13. 4-imidazolone-5-propanoate amidohydrolase (MAR04660)
   4-imidazolone-5-propanoate + H2O -> H+ + N-formimino-L-glutamate  (cytosol)
   Genes: V3C99_001595
   Evidence: PMID 13739526, 13914653

14. Imidazole acetaldehyde:NAD+ oxidoreductase (MAR08784)
   H2O + imidazole-4-acetaldehyde + NAD+ -> 2 H+ + imidazole-4-acetate + NADH  (cytosol)
   Genes: V3C99_000187 or V3C99_001712 or V3C99_013685 or V3C99_013686 or V3C99_016653

15. Imidazole acetaldehyde:NAD+ oxidoreductase (MAR08786)
   H2O + imidazole-4-acetaldehyde + NAD+ -> 2 H+ + imidazole-4-acetate + NADH  (mitochondria)
   Genes: V3C99_001712 or V3C99_013685 or V3C99_013686